Glycolysis in Sinomicrobium pectinilyticum

Class: Carbohydrate degradation. Proteins placed by automatic annotation (unreviewed entries).

Sub-pathway: D-glyceraldehyde 3-phosphate and glycerone phosphate from D-glucose
Step 2 of 4: glucose-6-phosphate isomerase (EC 5.3.1.9). Genes: pgi (ED312_08310, A0A3N0EKN1)
  alpha-D-glucose 6-phosphate = beta-D-fructose 6-phosphate [RHEA:11816]
Step 3 of 4: 6-phosphofructokinase (EC 2.7.1.11). Genes: ED312_09880 (A0A3N0EIP8), pfkA (ED312_00400, A0A3N0F514)
  beta-D-fructose 6-phosphate + ATP = beta-D-fructose 1,6-bisphosphate + ADP + H(+) [RHEA:16109]
Step 4 of 4: fructose-bisphosphate aldolase (EC 4.1.2.13). Genes: ED312_00620 (A0A3N0F551)
  beta-D-fructose 1,6-bisphosphate = D-glyceraldehyde 3-phosphate + dihydroxyacetone phosphate [RHEA:14729]

Sub-pathway: D-glyceraldehyde 3-phosphate from glycerone phosphate
Step 1 of 1: triose-phosphate isomerase (EC 5.3.1.1). Genes: tpiA (ED312_01680, A0A3N0F3A8)
  D-glyceraldehyde 3-phosphate = dihydroxyacetone phosphate [RHEA:18585]

Sub-pathway: pyruvate from D-glyceraldehyde 3-phosphate
Step 2 of 5: phosphoglycerate kinase (EC 2.7.2.3). Genes: pgk (ED312_15225, A0A3N0E6F6)
  (2R)-3-phosphoglycerate + ATP = (2R)-3-phospho-glyceroyl phosphate + ADP [RHEA:14801]
Step 3 of 5: phosphoglycerate mutase (2,3-diphosphoglycerate-dependent) (EC 5.4.2.11); phosphoglycerate mutase (2,3-diphosphoglycerate-independent) (EC 5.4.2.12). Genes: gpmI (ED312_22965, A0A3N0D1N1)
  (2R)-2-phosphoglycerate = (2R)-3-phosphoglycerate [RHEA:15901]
Step 4 of 5: phosphopyruvate hydratase (EC 4.2.1.11). Genes: eno (ED312_12820, A0A3N0EBD3)
  (2R)-2-phosphoglycerate = phosphoenolpyruvate + H2O [RHEA:10164]
Step 5 of 5: pyruvate kinase (EC 2.7.1.40). Genes: pyk (ED312_02955, A0A3N0EYS1)
  pyruvate + ATP = phosphoenolpyruvate + ADP + H(+) [RHEA:18157]
